Steroid biosynthesis in Penelope pileata

Class: Lipid metabolism. Proteins placed by automatic annotation (unreviewed entries).

Other members. Genes: Cyp17a1 (PENPIL_R03431, A0A851NPK2)
